MapMan bin: Phytohormone action > strigolactone > perception and signal transduction
Species: Lotus japonicus
Database: MapMan bin assignment (PLAZA 5.0)
Identifier: 11.9.2
Parent bin: Phytohormone action > strigolactone
Child terms with annotated genes: Phytohormone action > strigolactone > perception and signal transduction > receptor protein (D14) (1); Phytohormone action > strigolactone > perception and signal transduction > signal transducer (MAX2) (3); Phytohormone action > strigolactone > perception and signal transduction > signal modulator (SMXL) (7); Phytohormone action > strigolactone > perception and signal transduction > signal transducer (KUF1) (1); Phytohormone action > strigolactone > perception and signal transduction > signal transducer (DLK2) (1)

Phytohormone action > strigolactone > perception and signal transduction > receptor protein (D14) (1):
- Lj5g0015705

Phytohormone action > strigolactone > perception and signal transduction > signal transducer (MAX2) (3):
Lj3g0028116, Lj3g0009870, Lj3g0006196

Phytohormone action > strigolactone > perception and signal transduction > signal modulator (SMXL) (7):
- Lj6g0006401
- Lj5g0024118
- Lj6g0018627
- Lj5g0003766
- Lj4g0009510
- Lj6g0010333
- LjContig00155g0009749

Phytohormone action > strigolactone > perception and signal transduction > signal transducer (KUF1) (1):
Lj2g0006522

Phytohormone action > strigolactone > perception and signal transduction > signal transducer (DLK2) (1):
Lj2g0008495
